Organism: Arabidopsis thaliana
Source: MapMan bin assignment (MapMan store resource 532)

Genes assigned to this bin (1):
- TIC110 (translocon at the inner envelope membrane of chloroplasts 110)

MapMan bin: Protein translocation > chloroplast > inner envelope TIC translocation system > translocation channel (Tic110)
Identifier: 23.1.3.2
Parent bin: Protein translocation > chloroplast > inner envelope TIC translocation system
